D-Amino acid metabolism - Clostridium felsineum DSM 794
KEGG pathway cfb00470
Organism: Clostridium felsineum DSM 794 (Prokaryotes > Bacteria > Clostridia > Clostridium)
The steps and any description are KEGG's general ones. This genome's genes are matched to them by orthology.
Class: Metabolism > Metabolism of other amino acids

Reactions
- D-Ornithine <=> 5-Amino-2-oxopentanoic acid. D-Ornithine + 2-Oxo acid <=> 5-Amino-2-oxopentanoic acid + D-Amino acid (R02459, EC 2.6.1.21). Catalysed by D-alanine transaminase: dat_2 (CLFE_035090).
- D-Arginine <=> 5-Guanidino-2-oxopentanoate. D-Arginine + 2-Oxo acid <=> 5-Guanidino-2-oxopentanoate + D-Amino acid (R02924, EC 2.6.1.21). Catalysed by D-alanine transaminase: dat_2.
- L-Arginine <=> D-Arginine (R00567, EC 5.1.1.10). Catalysed by amino-acid racemase: ygeA (CLFE_031840).
- L-Alanine <=> D-Alanine (R00401, EC 5.1.1.1). Catalysed by alanine racemase: alr1_1 (CLFE_035060), alr1_2 (CLFE_040120).
- D-Alanine <=> Pyruvate. D-Alanine + 2-Oxoglutarate <=> Pyruvate + D-Glutamate (R01148, EC 2.6.1.21). Catalysed by D-alanine transaminase: dat_2.
- D-Alanine => D-Alanyl-D-alanine. ATP + 2 D-Alanine <=> ADP + Orthophosphate + D-Alanyl-D-alanine (R01150, EC 6.3.2.4). Catalysed by D-alanine-D-alanine ligase: ddl (CLFE_010170).
- D-Alanine <=> Pyruvate. D-Amino acid + Pyruvate <=> 2-Oxo acid + D-Alanine (R01344, EC 2.6.1.21). Catalysed by D-alanine transaminase: dat_2.
- L-Glutamine <=> D-Glutamine (R00579, EC 5.1.1.10). Catalysed by amino-acid racemase: ygeA.
- D-Glutamate => UDP-N-acetylmuramoyl-L-alanyl-D-glutamate. ATP + UDP-N-acetylmuramoyl-L-alanine + D-Glutamate <=> ADP + Orthophosphate + UDP-N-acetylmuramoyl-L-alanyl-D-glutamate (R02783, EC 6.3.2.9). Catalysed by UDP-N-acetylmuramoylalanine--D-glutamate ligase: murD (CLFE_007090).
- N-Acetyl-D-glutamate <=> N-Acetyl-L-glutamate (R13097, EC 5.1.1.25). Catalysed by L-Ala-D/L-Glu epimerase / N-acetyl-D-glutamate racemase: CLFE_044180.
- L-Glutamate <=> D-Glutamate (R00260, EC 5.1.1.3). Catalysed by glutamate racemase: yrpC (CLFE_006360).
- L-Serine <=> D-Serine (R00589, EC 5.1.1.10). Catalysed by amino-acid racemase: ygeA.
- L-Ornithine <=> D-Ornithine (R00672, EC 5.1.1.10). Catalysed by amino-acid racemase: ygeA.
- D-Phenylalanine <=> Phenylpyruvate. D-Phenylalanine + 2-Oxoglutarate <=> Phenylpyruvate + D-Glutamate (R01582, EC 2.6.1.21). Catalysed by D-alanine transaminase: dat_2.
- L-Cysteine <=> D-Cysteine (R00903, EC 5.1.1.10). Catalysed by amino-acid racemase: ygeA.
- LL-2,6-Diaminoheptanedioate <=> meso-2,6-Diaminoheptanedioate (R02735, EC 5.1.1.7). Catalysed by diaminopimelate epimerase: dapF (CLFE_033510).
- meso-2,6-Diaminoheptanedioate => L-Lysine. meso-2,6-Diaminoheptanedioate <=> L-Lysine + CO2 (R00451, EC 4.1.1.20). Catalysed by diaminopimelate decarboxylase: lysA (CLFE_037600).
- L-Lysine <=> D-Lysine (R00460, EC 5.1.1.10). Catalysed by amino-acid racemase: ygeA.
- D-Lysine => 6-Amino-2-oxohexanoate. D-Lysine + 2-Oxo acid <=> 6-Amino-2-oxohexanoate + D-Amino acid (R02851, EC 2.6.1.21). Catalysed by D-alanine transaminase: dat_2.
- D-Lysine <=> (2R,5S)-2,5-Diaminohexanoate (R02852, EC 5.4.3.3). Catalysed by beta-lysine 5,6-aminomutase alpha subunit: kamD (CLFE_002780); beta-lysine 5,6-aminomutase beta subunit: kamE (CLFE_002770).
